Sucrose metabolism in Limosilactobacillus coleohominis 101-4-CHN

Class: Glycan biosynthesis. Proteins placed by automatic annotation (unreviewed entries).

Other members. Genes: HMPREF0501_00739 (C7XVJ5)
